Organism: Physcomitrium patens
Source: MapMan bin assignment (MapMan 3, cosmoss V1.6)

Genes assigned to this bin (7):
Pp1s13_282V6.1, Pp1s13_282V6.2, Pp1s159_112V6.1, Pp1s17_57V6.1, Pp1s246_71V6.1, Pp1s269_13V6.1, Pp1s269_13V6.2

MapMan bin: not assigned > no ontology > formin homology 2 domain-containing protein
Identifier: 35.1.20
Parent bin: not assigned > no ontology
